Organism: Serendipita vermifera MAFF 305830. Proteins placed by automatic annotation (unreviewed entries).

Other members. Genes: M408DRAFT_331530 (A0A0C2WEH6), M408DRAFT_327020 (A0A0C2X2H1)

Pathway: protein neddylation (protein modification) in Serendipita vermifera MAFF 305830.
